Menaquinone biosynthesis in Spirosoma fluviale

Class: Quinol/quinone metabolism. Proteins placed by automatic annotation (unreviewed entries).

Sub-pathway: menaquinol from 1,4-dihydroxy-2-naphthoate
Step 1 of 2: 1,4-dihydroxy-2-naphthoate polyprenyltransferase (EC 2.5.1.74). Genes: menA (SAMN06269250_4124, A0A286GB44)
  an all-trans-polyprenyl diphosphate + 1,4-dihydroxy-2-naphthoate + H(+) = a 2-demethylmenaquinol + CO2 + diphosphate [RHEA:26478]
Step 2 of 2: demethylmenaquinone methyltransferase (EC 2.1.1.163). Genes: menG (SAMN06269250_3147, A0A286G2F9)
  a 2-demethylmenaquinol + S-adenosyl-L-methionine = a menaquinol + S-adenosyl-L-homocysteine + H(+) [RHEA:42640]

Not placed at a step:
Member: 2-succinyl-5-enolpyruvyl-6-hydroxy-3-cyclohexene-1-carboxylic-acid synthase (EC 2.2.1.9). Genes: menD (SAMN06269250_1964, A0A286FFD2)
  isochorismate + 2-oxoglutarate + H(+) = 5-enolpyruvoyl-6-hydroxy-2-succinyl-cyclohex-3-ene-1-carboxylate + CO2 [RHEA:25593]
Member: 1,4-dihydroxy-2-naphthoyl-CoA synthase (EC 4.1.3.36). Genes: menB (SAMN06269250_1802, A0A286FE01)
  2-succinylbenzoyl-CoA + H(+) = 1,4-dihydroxy-2-naphthoyl-CoA + H2O [RHEA:26562]
